Siroheme biosynthesis in Pseudoalteromonas piscicida

Class: Porphyrin-containing compound metabolism. Proteins placed by automatic annotation (unreviewed entries).

Sub-pathway: precorrin-2 from uroporphyrinogen III
Step 1 of 1: uroporphyrinogen-III C-methyltransferase (EC 2.1.1.107); sirohydrochlorin ferrochelatase (EC 4.99.1.4); precorrin-2 dehydrogenase (EC 1.3.1.76). Genes: cobA (CEX98_15695, A0A2A5JN16)
  uroporphyrinogen III + 2 S-adenosyl-L-methionine = precorrin-2 + 2 S-adenosyl-L-homocysteine + H(+) [RHEA:32459]
  siroheme + 2 H(+) = sirohydrochlorin + Fe(2+) [RHEA:24360]
  precorrin-2 + NAD(+) = sirohydrochlorin + NADH + 2 H(+) [RHEA:15613]
